Pyridoxine 5'-phosphate biosynthesis in Drosophila persimilis

Class: Cofactor biosynthesis. Proteins placed by automatic annotation (unreviewed entries).

Sub-pathway: pyridoxine 5'-phosphate from D-erythrose 4-phosphate
Step 3 of 5: phosphoserine transaminase (EC 2.6.1.52). Genes: Dper\GL13880 (Dper_GL13880, B4GPH5)
  O-phospho-L-serine + 2-oxoglutarate = 3-phosphooxypyruvate + L-glutamate [RHEA:14329]
  4-(phosphooxy)-L-threonine + 2-oxoglutarate = (R)-3-hydroxy-2-oxo-4-phosphooxybutanoate + L-glutamate [RHEA:16573]
